# RNA biosynthesis > RNA polymerase II-dependent transcription > transcription co-activation > SAGA complex > SPT recruitment module > component ADA1

Organism: Secale cereale
Source: MapMan bin assignment (PLAZA 5.0)

Genes assigned to this bin (5):
GWHGASIY002596, GWHGASIY008502, GWHGASIY018936, GWHGASIY019191, GWHGASIY024733

Identifier: 15.3.4.3.3.2
Parent bin: RNA biosynthesis > RNA polymerase II-dependent transcription > transcription co-activation > SAGA complex > SPT recruitment module
